Pathway: Pyrimidine metabolism - Paroceanicella profunda
KEGG pathway ppru00240
Organism: Paroceanicella profunda (Prokaryotes > Bacteria > Alphaproteobacteria > Paroceanicella)
Genes are placed on KEGG's reference pathway by orthology. The organism may not use every step.
Class: Metabolism > Nucleotide metabolism

Pyrimidine degradation, uracil => beta-alanine, thymine => 3-aminoisobutanoate (module M00046, complete in this genome)
Step 1: Uracil <=> 5,6-Dihydrouracil. 5,6-Dihydrouracil + NAD+ <=> Uracil + NADH + H+ (R00977, EC 1.3.1.1). Catalysed by dihydropyrimidine dehydrogenase (NAD+) subunit PreT: FDP22_17785; dihydropyrimidine dehydrogenase (NAD+) subunit PreA: preA (FDP22_17780).
Step 2: 5,6-Dihydrouracil <=> 3-Ureidopropionate. 5,6-Dihydrouracil + H2O <=> 3-Ureidopropionate (R02269, EC 3.5.2.2). Catalysed by dihydropyrimidinase: hydA (FDP22_04875), hydA (FDP22_17685).
Step 3: 3-Ureidopropionate => beta-Alanine. 3-Ureidopropionate + H2O <=> beta-Alanine + CO2 + Ammonia (R00905, EC 3.5.1.6). Catalysed by beta-ureidopropionase / N-carbamoyl-L-amino-acid hydrolase: FDP22_04845, FDP22_17670.
Step 4: New starting compound: Thymine <=> (R)-5,6-Dihydrothymine. (R)-5,6-Dihydrothymine + NAD+ <=> Thymine + NADH + H+ (R11026, EC 1.3.1.1). Catalysed by dihydropyrimidine dehydrogenase (NAD+) subunit PreT: FDP22_17785; dihydropyrimidine dehydrogenase (NAD+) subunit PreA: preA.
Step 5: (R)-5,6-Dihydrothymine <=> (R)-3-Ureidoisobutyrate. (R)-5,6-Dihydrothymine + H2O <=> (R)-3-Ureidoisobutyrate (R03055, EC 3.5.2.2). Catalysed by dihydropyrimidinase: hydA.
Step 6: (R)-3-Ureidoisobutyrate => (R)-3-Amino-2-methylpropanoate. (R)-3-Ureidoisobutyrate + H2O <=> (R)-3-Amino-2-methylpropanoate + CO2 + Ammonia (R04666, EC 3.5.1.6). Catalysed by beta-ureidopropionase / N-carbamoyl-L-amino-acid hydrolase: FDP22_04845, FDP22_17670.

Pyrimidine ribonucleotide biosynthesis, UMP => UDP/UTP,CDP/CTP (module M00052, complete in this genome)
Step 1: UMP <=> UDP. ATP + UMP <=> ADP + UDP (R00158, EC 2.7.4.22). Catalysed by uridylate kinase: FDP22_13650.
Step 2: UDP <=> UTP. ATP + UDP <=> ADP + UTP (R00156, EC 2.7.4.6). Catalysed by nucleoside-diphosphate kinase: FDP22_12410.
Step 3: UTP => CTP. ATP + UTP + Ammonia <=> ADP + Orthophosphate + CTP (R00571, EC 6.3.4.2). Catalysed by CTP synthase: FDP22_02635. Alternatively: ATP + UTP + L-Glutamine + H2O <=> ADP + Orthophosphate + CTP + L-Glutamate (R00573, EC 6.3.4.2). Catalysed by CTP synthase: FDP22_02635.
Step 4: CTP <=> CDP. ATP + CDP <=> ADP + CTP (R00570, EC 2.7.4.6). Catalysed by nucleoside-diphosphate kinase: FDP22_12410.

De novo pyrimidine biosynthesis, glutamine (+ PRPP) => UMP (module M00051, partly present)
Step 1: L-Glutamine => Carbamoyl phosphate. 2 ATP + L-Glutamine + HCO3- + H2O <=> 2 ADP + Orthophosphate + L-Glutamate + Carbamoyl phosphate (R00575, EC 6.3.5.5). Catalysed by carbamoyl-phosphate synthase large subunit: carB (FDP22_17875); carbamoyl-phosphate synthase small subunit: carA (FDP22_12870).
Step 2: Carbamoyl phosphate => N-Carbamoyl-L-aspartate. Carbamoyl phosphate + L-Aspartate <=> Orthophosphate + N-Carbamoyl-L-aspartate (R01397, EC 2.1.3.2). Catalysed by aspartate carbamoyltransferase catalytic subunit: FDP22_01835.
Step 3: N-Carbamoyl-L-aspartate <=> (S)-Dihydroorotate. (S)-Dihydroorotate + H2O <=> N-Carbamoyl-L-aspartate (R01993, EC 3.5.2.3). Catalysed by dihydroorotase: FDP22_01830, pyrC (FDP22_03435).
Step 4: (S)-Dihydroorotate <=> Orotate. (S)-Dihydroorotate + Quinone <=> Orotate + Hydroquinone (R01868, EC 1.3.5.2). Catalysed by dihydroorotate dehydrogenase: FDP22_11030. Alternatively: (S)-Dihydroorotate + NAD+ <=> Orotate + H+ + NADH (R01869, EC 1.3.1.14). Catalysed by dihydroorotate dehydrogenase electron transfer subunit: FDP22_22650; dihydroorotate dehydrogenase (NAD+) catalytic subunit: FDP22_22645.
Step 5: Orotate + 5-Phospho-alpha-D-ribose 1-diphosphate <=> Orotidine 5'-phosphate. Orotidine 5'-phosphate + Diphosphate <=> Orotate + 5-Phospho-alpha-D-ribose 1-diphosphate (R01870, EC 2.4.2.10). Catalysed by orotate phosphoribosyltransferase: FDP22_04530.
Step 6: Orotidine 5'-phosphate => UMP. Orotidine 5'-phosphate <=> UMP + CO2 (R00965, EC 4.1.1.23). Catalysed by orotidine-5'-phosphate decarboxylase: pyrF (FDP22_10135).

Pyrimidine deoxyribonucleotide biosynthesis, UDP => dTTP (module M00938, partly present)
Step 1: UDP => dUDP. dUDP + Thioredoxin disulfide + H2O <=> Thioredoxin + UDP (R02018, EC 1.17.4.1). Catalysed by ribonucleoside-diphosphate reductase alpha chain: FDP22_15045, FDP22_19890.
Step 2: dUDP <=> dUTP. ATP + dUDP <=> ADP + dUTP (R02331, EC 2.7.4.6). Catalysed by nucleoside-diphosphate kinase: FDP22_12410.
Step 3: dUTP => dUMP. dUTP + H2O <=> dUMP + Diphosphate (R02100, EC 3.6.1.23). Catalysed by dUTP diphosphatase: FDP22_07305.
Step 4: dUMP => dTMP. 5,10-Methylenetetrahydrofolate + dUMP + NADPH + H+ <=> Tetrahydrofolate + dTMP + NADP+ (R06613, EC 2.1.1.148). Catalysed by thymidylate synthase (FAD): FDP22_06005.
Step 5: dTMP => dTDP. ATP + dTMP <=> ADP + dTDP (R02094, EC 2.7.4.9). Catalysed by dTMP kinase: tmk (FDP22_02485).
Step 6: dTDP <=> dTTP. ATP + dTDP <=> ADP + dTTP (R02093, EC 2.7.4.6). Catalysed by nucleoside-diphosphate kinase: FDP22_12410.

Deoxyribonucleotide biosynthesis, ADP/GDP/CDP/UDP => dATP/dGTP/dCTP/dUTP (module M00053, partly present)
Step 1: ADP => dADP. dADP + Thioredoxin disulfide + H2O <=> Thioredoxin + ADP (R02017, EC 1.17.4.1). Catalysed by ribonucleoside-diphosphate reductase alpha chain: FDP22_15045, FDP22_19890.
Step 2: dADP => dATP. ATP + dADP <=> ADP + dATP (R01137, EC 2.7.4.6). Catalysed by nucleoside-diphosphate kinase: FDP22_12410.
Step 3: New starting compound: GDP => dGDP. dGDP + Thioredoxin disulfide + H2O <=> GDP + Thioredoxin (R02019, EC 1.17.4.1). Catalysed by ribonucleoside-diphosphate reductase alpha chain: FDP22_15045, FDP22_19890.
Step 4: dGDP => dGTP. ATP + dGDP <=> ADP + dGTP (R01857, EC 2.7.4.6). Catalysed by nucleoside-diphosphate kinase: FDP22_12410.
Step 5: New starting compound: CDP => dCDP. dCDP + Thioredoxin disulfide + H2O <=> Thioredoxin + CDP (R02024, EC 1.17.4.1). Catalysed by ribonucleoside-diphosphate reductase alpha chain: FDP22_15045, FDP22_19890.
Step 6: dCDP <=> dCTP. ATP + dCDP <=> ADP + dCTP (R02326, EC 2.7.4.6). Catalysed by nucleoside-diphosphate kinase: FDP22_12410.
Step 7: New starting compound: UDP => dUDP. Reaction R02018 (FDP22_15045, FDP22_19890), as in step 1 of module M00938.
Step 8: dUDP <=> dUTP. Reaction R02331 (FDP22_12410), as in step 2 of module M00938.

Further reactions
  (Z)-3-Ureidoacrylate peracid => (Z)-3-Peroxyaminoacrylate. (Z)-3-Ureidoacrylate peracid + H2O <=> (Z)-3-Peroxyaminoacrylate + Carbamate (R09947, EC 3.5.1.110). Catalysed by ureidoacrylate peracid hydrolase: FDP22_04075.
  Uracil => UMP. UMP + Diphosphate <=> Uracil + 5-Phospho-alpha-D-ribose 1-diphosphate (R00966, EC 2.4.2.9). Catalysed by uracil phosphoribosyltransferase: FDP22_20025.
  UMP => Uridine. UMP + H2O <=> Uridine + Orthophosphate (R00963, EC 3.1.3.5). Catalysed by 5'/3'-nucleotidase: surE (FDP22_13330), surE (FDP22_13380); 5'-nucleotidase / UDP-sugar diphosphatase: FDP22_11060.
  Uracil <=> Pseudouridine 5'-phosphate. Uracil + D-Ribose 5-phosphate <=> Pseudouridine 5'-phosphate + H2O (R01055, EC 4.2.1.70). Catalysed by pseudouridylate synthase: FDP22_21200.
  dUMP => dUDP. ATP + dUMP <=> ADP + dUDP (R02098, EC 2.7.4.9). Catalysed by dTMP kinase: tmk.
  dUMP => Deoxyuridine. dUMP + H2O <=> Deoxyuridine + Orthophosphate (R02102, EC 3.1.3.5, 3.1.3.89). Catalysed by 5'/3'-nucleotidase: surE; 5'-nucleotidase: FDP22_06445; 5'-nucleotidase / UDP-sugar diphosphatase: FDP22_11060.
  Deoxyuridine => dUMP. ATP + Deoxyuridine <=> ADP + dUMP (R02099, EC 2.7.1.21). Catalysed by thymidine kinase: FDP22_17885.
  Deoxyuridine <=> Uracil. Deoxyuridine + Orthophosphate <=> Uracil + 2-Deoxy-D-ribose 1-phosphate (R02484, EC 2.4.2.4). Catalysed by thymidine phosphorylase: deoA (FDP22_20040).
  dTMP => Thymidine. dTMP + H2O <=> Thymidine + Orthophosphate (R01569, EC 3.1.3.5, 3.1.3.89). Catalysed by 5'/3'-nucleotidase: surE; 5'-nucleotidase: FDP22_06445; 5'-nucleotidase / UDP-sugar diphosphatase: FDP22_11060.
  Thymidine => dTMP. ATP + Thymidine <=> ADP + dTMP (R01567, EC 2.7.1.21). Catalysed by thymidine kinase: FDP22_17885.
  Thymidine <=> Thymine + 2-Deoxy-D-ribose 1-phosphate. Thymidine + Orthophosphate <=> Thymine + 2-Deoxy-D-ribose 1-phosphate (R01570, EC 2.4.2.4). Catalysed by thymidine phosphorylase: deoA.
  dTTP => dTMP. dTTP + H2O <=> dTMP + Diphosphate (R11323, EC 3.6.1.9, 3.6.1.-). Catalysed by nucleoside triphosphate diphosphatase: mazG (FDP22_02110); nucleoside triphosphate pyrophosphatase: FDP22_05590, FDP22_07760.
  Ureidoacrylate => Aminoacrylate + Carbamate. Ureidoacrylate + H2O <=> Aminoacrylate + Carbamate (R09980, EC 3.5.1.110). Catalysed by ureidoacrylate peracid hydrolase: FDP22_04075.
  UTP => UMP. UTP + H2O <=> UMP + Diphosphate (R00662, EC 3.6.1.9, 3.6.1.-). Catalysed by nucleoside triphosphate diphosphatase: mazG; nucleoside triphosphate pyrophosphatase: FDP22_05590, FDP22_07760.
  CTP => CMP. CTP + H2O <=> CMP + Diphosphate (R00515, EC 3.6.1.9, 3.6.1.-). Catalysed by nucleoside triphosphate diphosphatase: mazG; nucleoside triphosphate pyrophosphatase: FDP22_05590, FDP22_07760.
  Cytosine => Uracil. Cytosine + H2O <=> Uracil + Ammonia (R00974, EC 3.5.4.1). Catalysed by cytosine/creatinine deaminase: FDP22_11875, FDP22_19220, FDP22_20675.
  CMP => Cytidine. CMP + H2O <=> Cytidine + Orthophosphate (R00511, EC 3.1.3.5). Catalysed by 5'/3'-nucleotidase: surE; 5'-nucleotidase / UDP-sugar diphosphatase: FDP22_11060.
  CMP <=> CDP. ATP + CMP <=> ADP + CDP (R00512, EC 2.7.4.25). Catalysed by CMP/dCMP kinase: FDP22_07145.
  dCMP => Deoxycytidine. dCMP + H2O <=> Deoxycytidine + Orthophosphate (R01664, EC 3.1.3.5, 3.1.3.89). Catalysed by 5'/3'-nucleotidase: surE; 5'-nucleotidase: FDP22_06445; 5'-nucleotidase / UDP-sugar diphosphatase: FDP22_11060.
  dCMP <=> dCDP. ATP + dCMP <=> ADP + dCDP (R01665, EC 2.7.4.25). Catalysed by CMP/dCMP kinase: FDP22_07145.
  2'-Deoxy-5-hydroxymethylcytidine-5'-diphosphate => 2'-Deoxy-5-hydroxymethylcytidine-5'-triphosphate. 2'-Deoxy-5-hydroxymethylcytidine-5'-diphosphate + ATP <=> 2'-Deoxy-5-hydroxymethylcytidine-5'-triphosphate + ADP (R00139, EC 2.7.4.6). Catalysed by nucleoside-diphosphate kinase: FDP22_12410.
  Deoxycytidine => Deoxyuridine. Deoxycytidine + H2O <=> Deoxyuridine + Ammonia (R02485, EC 3.5.4.5). Catalysed by cytidine deaminase: FDP22_20055.
  dCTP => dUTP. dCTP + H2O <=> dUTP + Ammonia (R02325, EC 3.5.4.13). Catalysed by dCTP deaminase: FDP22_17250.
  Cytidine => Uridine. Cytidine + H2O <=> Uridine + Ammonia (R01878, EC 3.5.4.5). Catalysed by cytidine deaminase: FDP22_20055.
  5-Methylcytosine => Thymine. 5-Methylcytosine + H2O <=> Thymine + Ammonia (R01411, EC 3.5.4.1). Catalysed by cytosine/creatinine deaminase: FDP22_11875, FDP22_19220, FDP22_20675.
  2',3'-Cyclic UMP => 3'-UMP. 2',3'-Cyclic UMP + H2O <=> 3'-UMP (R03538, EC 3.1.4.16). Catalysed by 2',3'-cyclic-nucleotide 2'-phosphodiesterase / 3'-nucleotidase: FDP22_09050; 2',3'-cyclic-nucleotide 2'-phosphodiesterase: FDP22_09090.
  3'-UMP => Uridine. 3'-UMP + H2O <=> Uridine + Orthophosphate (R01877, EC 3.1.3.6). Catalysed by 2',3'-cyclic-nucleotide 2'-phosphodiesterase / 3'-nucleotidase: FDP22_09050; 5'/3'-nucleotidase: surE.
  2',3'-Cyclic CMP => 3'-CMP. 2',3'-Cyclic CMP + H2O <=> 3'-CMP (R03929, EC 3.1.4.16). Catalysed by 2',3'-cyclic-nucleotide 2'-phosphodiesterase / 3'-nucleotidase: FDP22_09050; 2',3'-cyclic-nucleotide 2'-phosphodiesterase: FDP22_09090.
  3'-CMP => Cytidine. 3'-CMP + H2O <=> Cytidine + Orthophosphate (R02370, EC 3.1.3.6). Catalysed by 2',3'-cyclic-nucleotide 2'-phosphodiesterase / 3'-nucleotidase: FDP22_09050; 5'/3'-nucleotidase: surE.

Modules complete in this genome
  Pyrimidine degradation, uracil => beta-alanine, thymine => 3-aminoisobutanoate (M00046)
  Pyrimidine ribonucleotide biosynthesis, UMP => UDP/UTP,CDP/CTP (M00052)
